Tetrahydrofolate interconversion in Phytohabitans houttuyneae

Class: One-carbon metabolism. Proteins placed by automatic annotation (unreviewed entries).

Member: glycine hydroxymethyltransferase (EC 2.1.2.1). Genes: glyA_2 (Phou_024130, A0A6V8JZI6), glyA_1 (Phou_016890, A0A6V8K5S8), glyA (Phou_093380, A0A6V8KRA7)
  (6R)-5,10-methylene-5,6,7,8-tetrahydrofolate + glycine + H2O = (6S)-5,6,7,8-tetrahydrofolate + L-serine [RHEA:15481]
Member: methylenetetrahydrofolate reductase (NADH) (EC 1.5.1.54); methylenetetrahydrofolate reductase [NAD(P)H] (EC 1.5.1.20). Genes: Phou_017810 (A0A6V8K5B6)
  (6S)-5-methyl-5,6,7,8-tetrahydrofolate + NAD(+) = (6R)-5,10-methylene-5,6,7,8-tetrahydrofolate + NADH + H(+) [RHEA:19821]
Member: methylenetetrahydrofolate dehydrogenase (NADP(+)) (EC 1.5.1.5); methenyltetrahydrofolate cyclohydrolase (EC 3.5.4.9). Genes: folD_1 (Phou_030450, A0A6V8KDM2), folD_2 (Phou_098860, A0A6V8KV48)
  (6R)-5,10-methylene-5,6,7,8-tetrahydrofolate + NADP(+) = (6R)-5,10-methenyltetrahydrofolate + NADPH [RHEA:22812]
  (6R)-5,10-methenyltetrahydrofolate + H2O = (6R)-10-formyltetrahydrofolate + H(+) [RHEA:23700]
